Gut microbiome atlas model msp_1302: Primary bile acid biosynthesis
Organism: unclassified Clostridiales 5 (metagenomic species pangenome msp_1302)
4 reactions.
The model file names no subsystems; reactions are grouped by the subsystem or pathway that their identifiers have in BiGG, VMH, KEGG or MetaCyc, so a group may be only a fragment of its pathway.

1. Taurocholate amidohydrolase, EC 3.5.1.24
   H2O + Taurocholate <=> Taurine + Cholate  (cytosol)

2. chenodeoxycholoyltaurine amidohydrolase, EC 3.5.1.24, 3.5.1.74
   H2O + Taurochenodeoxycholate <=> Taurine + Chenodiol  (cytosol)

3. Glycochenodeoxycholate amidohydrolase, EC 3.5.1.24
   H2O + Glycochenodeoxycholate <=> Glycine + Chenodiol  (cytosol)

4. Glycocholate amidohydrolase, EC 3.5.1.24
   H2O + Glycocholate <=> Glycine + Cholate  (cytosol)